1805475.3 (emmamglass/ProbioticsAndWomensHealth): Starch and sucrose metabolism
Organism: Bacillus massilinigeriensis
14 reactions and 17 genes.
The model file names no subsystems; reactions are grouped by the subsystem or pathway that their identifiers have in BiGG, VMH, KEGG or MetaCyc, so a group may be only a fragment of its pathway.
Identifiers like deo:CAY53_10930 are KEGG genes, often of other species, which seem to stand in for this genome's matching genes.

- UDPglucuronate <=> UDPgalacturonate in the cytosol. UDP glucuronic epimerase (EC 5.1.3.6), encoded by deo:CAY53_10930.
- ATP + Glucose-1-phosphate => ADPglucose + PPi in the cytosol. Adenosine Diphosphate Glucose Pyrophosphorylase (EC 2.7.7.27), encoded by panc:E2636_08530 or panc:E2636_08525.
- D-Glucoside + H2O <=> ROH + D-Glucose in the cytosol. D-Glucoside glucohydrolase (EC 3.2.1.21), encoded by mfol:DXT68_14260 or now:GBF35_11770 or noa:BKM31_32915.
- CELB + H2O <=> 2 beta-D-Glucose in the cytosol. Cellobiose Glucohydrolase (EC 3.2.1.21), encoded by mfol:DXT68_14260 or now:GBF35_11770 or noa:BKM31_32915.
- Brachiose + H2O <=> beta-D-Glucose + ALPHA-D-GLUCOSE in the cytosol. Isomaltose 6-alpha-D-glucanohydrolase (EC 3.2.1.10), encoded by and:GRQ40_03345.
- beta-D-Glucose 1-phosphate + ALPHA-D-GLUCOSE => Maltose + Phosphate in the cytosol. Maltose:phosphate 1-beta-D-glucosyltransferase (EC 2.4.1.8), encoded by bacq:DOE78_01760.
- H2O + Maltose <=> 2 ALPHA-D-GLUCOSE in the cytosol. maltose glucohydrolase (EC 3.2.1.20), encoded by dco:SAMEA4475696_1400 or bacq:DOE78_24115.
- H2O + Sucrose <=> ALPHA-D-GLUCOSE + FRUCTOSE in the cytosol. R06088 (EC 3.2.1.20, 3.2.1.26, 3.2.1.48), encoded by dco:SAMEA4475696_1400 or bacq:DOE78_24115.
- beta-D-Glucose 1-phosphate + ALPHA-D-GLUCOSE => TRHL + Phosphate in the cytosol. Alpha,Alpha-Trehalose:Orthophosphate Beta-D-Glucosyltransferase (EC 2.4.1.64), encoded by pvo:PVOR_04698.
- TRHL + Protein N-pros-phosphohistidine <=> Trehalose 6-phosphate + Protein histidine in the cytosol. rxn11965 (EC 2.7.1.69), encoded by spsy:AZE41_14205.
- Maltose + Protein N-pros-phosphohistidine <=> maltose-6-phosphate + Protein histidine in the cytosol. Protein-N(pai)-phosphohistidine:sugar N(pai)-phosphotransferase (EC 2.7.1.69), encoded by spsy:AZE41_14205.
- FRUCTOSE + ATP <=> ADP + H+ + 6-O-phosphonato-beta-D-fructofuranose in the cytosol. Hexokinase (EC 2.7.1.1, 2.7.1.4), encoded by cthm:CFE_0367 or micg:GJV80_01630.
- beta-D-Glucose 1-phosphate <=> beta-D-Glucose 6-phosphate in the cytosol. beta-D-Glucose 1-phosphate 1,6-phosphomutase (EC 5.4.2.6), encoded by bacq:DOE78_01755 or rhoz:GXP67_35640.
- Amylose + Glucose-1-phosphate <=> Phosphate + Starch in the cytosol. 1,4-alpha-D-Glucan:orthophosphate alpha-D-glucosyltransferase (EC 2.4.1.1), encoded by pfu:PF1108.